Glutathione metabolism in Kribbella jejuensis

Class: Sulfur metabolism. Proteins placed by automatic annotation (unreviewed entries).

Member: gamma-glutamyltransferase (EC 2.3.2.2); glutathione gamma-glutamate hydrolase (EC 3.4.19.13). Genes: FB475_0543 (A0A542EMG7)
  an N-terminal (5-L-glutamyl)-[peptide] + an alpha-amino acid = 5-L-glutamyl amino acid + an N-terminal L-alpha-aminoacyl-[peptide] [RHEA:23904]
  glutathione + H2O = L-cysteinylglycine + L-glutamate [RHEA:28807]
  an S-substituted glutathione + H2O = an S-substituted L-cysteinylglycine + L-glutamate [RHEA:59468]
